Organism: Brassica rapa
Source: MapMan bin assignment (PLAZA 5.0)

Genes assigned to this bin (2):
- BraSC159t45725Z
- BraSC77t46643Z

MapMan bin: Cellular respiration > oxidative phosphorylation > NADH dehydrogenase complex > module P (proton translocation) > component ND6/NQO10
Identifier: 2.4.1.3.7
Parent bin: Cellular respiration > oxidative phosphorylation > NADH dehydrogenase complex > module P (proton translocation)
